Nucleotide Metabolism in Microbacteriaceae bacterium Alg239 V181
Subsystem of EMBL GEMs Microbacteriaceae bacterium Alg239 V181, a genome-scale metabolic model of Microbacteriaceae bacterium Alg239 V181. It holds 4 reactions and 4 genes.
The model file names no subsystems; reactions are grouped by the subsystem or pathway that their identifiers have in BiGG, VMH, KEGG or MetaCyc, so a group may be only a fragment of its pathway.

1. Adenylate kinase (Inorganic triphosphate), EC 2.7.4.3
   AMP + Inorganic triphosphate <=> ADP + Diphosphate  (cytosol)
   Genes: WP_071044932.1

2. CMP deaminase, EC 3.5.4.12
   CMP + H+ + H2O => Ammonium + UMP  (cytosol)
   Genes: WP_071044287.1

3. CTP synthase  NH3, EC 6.3.4.2
   ATP + Ammonium + UTP => ADP + CTP + 2 H+ + Phosphate  (cytosol)
   Genes: WP_071043719.1

4. 5-Methylcytosine aminohydrolase, EC 3.5.4.1
   H+ + H2O + 5-Methylcytosine <=> Ammonium + Thymine  (cytosol)
   Genes: WP_071044099.1